EMBL GEMs Neoasaia chiangmaiensis NBRC 101099: Exchange and demand reactions
Organism: Neoasaia chiangmaiensis NBRC 101099
155 reactions.

Boundary reactions, extracellular space, both ways: D-Glucose; H2O; H+; 2-Phosphoglycolate; D-Glycerate 2-phosphate; L-Leucine; 3 Hydroxyphenylacetic acid; L-alanine-D-glutamate-meso-2,6-diaminoheptanedioate; 3-Phospho-D-glycerate; 4-Hydroxy-L-threonine; Chloride; L-alanine-D-glutamate-meso-2,6-diaminoheptanedioate-D-alanine; 5-Methylthio-D-ribose; L-Arabinose; 4-Aminobutanoate; Acetaldehyde; Acetate; Choline; Cis-Aconitate; Phosphate; Adenosine; Ammonium; 2-Oxoglutarate; L-Malate; D-Alanine; L-Threonine; L-Arginine; Allantoin; Cys-Gly; N-Acetyl-D-glucosamine(anhydrous)N-Acetylmuramic acid; D Arabinose; Fe3+; L-Lysine; Ornithine; L-Aspartate; L-Phenylalanine; Arsenite; Arsenate; Potassium; L-Proline; Beta-Alanine; Cellobiose; Methanol; Butanesulfonate; Butyrate (n-C4:0); Benzoate; Calcium; Citrate; Magnesium; Mn2+; Co2+; Zinc; Succinate; Formate; Oxalate; CO2; Core oligosaccharide lipid A; Cu2+; Cu+; O2; Cytidine; Diacetyl; Deoxyadenosine; Deoxycytidine; Dimethyl sulfide; Dimethyl sulfoxide; Deoxyribose; Deoxyuridine; 1-deoxy-D-xylulose; Ethanolamine; Ethanesulfonate; Ethanol; H2; Fe2+; Formamide; L-Fucose; Fumarate; D-Galactose; D-Galactonate; D-Gluconate; D-Glucuronate; Beta-1,3/1,4-glucan (Barley, n=6, Glc beta1->3,4 Glc); Beta-1,3/1,4-glucan (Barley, n=4, Glc beta1->3,4 Glc); D-Glyceraldehyde; Glycine betaine; Glycerol; Guanosine; Guanine; L-gulonate; Hydrogen sulfide; L-Histidine; 4-Hydroxyphenylacetate; 3-(3-hydroxy-phenyl)propionate; Hypoxanthine; Taurine; Isocitrate; L-Isoleucine; Indole; Myo-Inositol; Isethionic acid; KDO(2)-lipid IV(A); KDO(2)-lipid (A); L-Lactate; Laminaribiose; Maltoheptaose; Maltohexaose; Two linked disacharide pentapeptide murein units (uncrosslinked, middle of chain); Two disacharide linked murein units, pentapeptide crosslinked tetrapeptide (A2pm->D-ala) (middle of chain); Three disacharide linked murein units (pentapeptide crosslinked tetrapeptide (A2pm->D-ala) tetrapeptide corsslinked tetrapeptide (A2pm->D-ala)) (middle of chain); Two disacharide linked murein units, tetrapeptide corsslinked tetrapeptide (A2pm->D-ala) (middle of chain); Three disacharide linked murein units (tetrapeptide crosslinked tetrapeptide (A2pm->D-ala) & tetrapeptide corsslinked tetrapeptide (A2pm->D-ala)) (middle of chain); Two linked disacharide pentapeptide and tetrapeptide murein units (uncrosslinked, middle of chain); Two linked disacharide tetrapeptide murein units (uncrosslinked, middle of chain); Two linked disacharide tetrapeptide and tripeptide murein units (uncrosslinked, middle of chain); Two linked disacharide pentapeptide and tripeptide murein units (uncrosslinked, middle of chain); Melibiose; L-Methionine; Methanesulfonate; NMN; Nitrite; UMP; N Ribosylnicotinamide C11H15N2O5; Nitrate; Uridine; Oxaloacetate; Orotate; Phenylacetic acid; Propionate (n-C3:0); Pyruvate; Quinate; Sulfate; L-Valine; Raffinose; Ribitol; Spermidine; Urea; D-Ribose; Shikimate; Sulfur; Sulfoacetate; L-tartrate; Tetrathionate; Thymidine; Toluene; Trehalose; Thiosulfate; Uracil; Xylotriose; D-Xylose; Xylobiose.
Boundary reactions, cytosol, leaves the system: 4-Hydroxy-benzyl alcohol; 5'-deoxyribose; Heme O; Lipoate (protein bound); Siroheme.